Inorganic Ion Transport and Metabolism in Dietzia timorensis ID05 A0528
Subsystem of EMBL GEMs Dietzia timorensis ID05 A0528, a genome-scale metabolic model of Dietzia timorensis ID05 A0528. It holds 30 reactions and 16 genes.
The model file names no subsystems; reactions are grouped by the subsystem or pathway that their identifiers have in BiGG, VMH, KEGG or MetaCyc, so a group may be only a fragment of its pathway.

- ATP [cytosol] + Cu2+ [cytosol] + H2O [cytosol] → ADP [cytosol] + H+ [cytosol] + Phosphate [cytosol] + Cu2+ [periplasm]. Copper (Cu+2) ABC transporter (periplasm) (EC 3.6.3.4), encoded by WP_075844938.1 or WP_082908293.1.
- Reduced FMN + Isethionic acid + O2 → FMN + Glycolaldehyde + H+ + H2O + Sulfite in the cytosol. FMNH2-dependent monooxygenase (EC 1.14.14.5), encoded by WP_075845065.1.
- Reduced FMN + Methanesulfonate + O2 → Formaldehyde + FMN + H+ + H2O + Sulfite in the cytosol. FMNH2-dependent monooxygenase (methanesulfonate) (EC 1.14.14.5), encoded by WP_075845065.1.
- Ethanesulfonate + Reduced FMN + O2 → Acetaldehyde + FMN + H+ + H2O + Sulfite in the cytosol. FMNH2-dependent monooxygenase (ethanesulfonate), encoded by WP_075845065.1.
- Butanesulfonate + Reduced FMN + O2 → Butanal + FMN + H+ + H2O + Sulfite in the cytosol. FMNH2-dependent monooxygenase (butanesulfonate) (EC 1.14.14.5), encoded by WP_075845065.1.
- Reduced FMN + O2 + Sulfoacetate → FMN + Glyoxylate + H+ + H2O + Sulfite in the cytosol. FMNH2-dependent monooxygenase (sulfoacetate), encoded by WP_075845065.1.
- Enterochelin [periplasm] + H+ [periplasm] → H+ [cytosol] + Enterochelin [extracellular space]. Enterochelin transport (secretion periplasm), encoded by WP_067476565.1.
- ATP [cytosol] + H2O [cytosol] + Hg2+ [cytosol] → ADP [cytosol] + H+ [cytosol] + Phosphate [cytosol] + Hg2+ [periplasm]. Mercury (Hg+2) ABC transporter (periplasm), encoded by WP_075844938.1 or WP_082908293.1.
- Hg2+ [cytosol] + H+ [periplasm] → H+ [cytosol] + Hg2+ [periplasm]. Mercury (Hg+2) transport out via proton antiport (periplasm), encoded by WP_067476489.1.
- H+ [periplasm] + Potassium [periplasm] → H+ [cytosol] + Potassium [cytosol]. Potassium transport in via proton symport (periplasm), encoded by WP_067470942.1 or WP_067474872.1 or WP_082908731.1.
- ATP [cytosol] + H2O [cytosol] + Magnesium [periplasm] → ADP [cytosol] + H+ [cytosol] + Magnesium [cytosol] + Phosphate [cytosol]. Magnesium (Mg+2) ABC transporter (ubtake, periplasm) (EC 3.6.3.2), encoded by WP_067476218.1.
- Mn2+ [cytosol] + H+ [periplasm] → H+ [cytosol] + Mn2+ [periplasm]. Manganese (Mn+2) transport out via proton antiport (periplasm), encoded by WP_067471250.1 or WP_067474502.1 or WP_067476489.1.
- 2 Sodium [cytosol] + 3 H+ [periplasm] → 3 H+ [cytosol] + 2 Sodium [periplasm]. Sodium proton antiporter (H:NA is 1.5) (periplasm), no gene assigned.
- Ammonium [periplasm] ⇌ Ammonium [cytosol]. Ammonia reversible transport (periplasm), spontaneous (no gene).
- ATP [cytosol] + H2O [cytosol] + Nickel [cytosol] → ADP [cytosol] + H+ [cytosol] + Phosphate [cytosol] + Nickel [periplasm]. Nickle (Ni+2) ABC transporter (periplasm) (EC 3.6.3.24), encoded by WP_075844938.1 or WP_082908293.1.
- Nickel [cytosol] + H+ [periplasm] → H+ [cytosol] + Nickel [periplasm]. Nickle (Ni+2) transport out via proton antiport (periplasm), encoded by WP_067471250.1 or WP_067474502.1 or WP_067476489.1.
- ATP [cytosol] + H2O [cytosol] + Salmochelin-S4-Fe-III [periplasm] → ADP [cytosol] + H+ [cytosol] + Phosphate [cytosol] + Salmochelin-S4-Fe-III [cytosol]. Salmochelin S4 Fe III transport via ABC system periplasm, encoded by WP_067475067.1 and WP_067475070.1 and WP_067475111.1 and WP_082908540.1.
- FADH2 + 2 Salmochelin-S4-Fe-III → FAD + 2 Fe2+ + 2 H+ + 2 Salmochelin-S4 in the cytosol. Salmochelin S4 Fe III reduction Fe III unloading, no gene assigned.
- Fe2+ [cytosol] + H+ [periplasm] → H+ [cytosol] + Fe2+ [periplasm]. Iron (Fe+2) transport out via proton antiport (periplasm), encoded by WP_067476489.1.
- ATP [cytosol] + H2O [cytosol] + Fe2+ [periplasm] → ADP [cytosol] + Fe2+ [cytosol] + H+ [cytosol] + Phosphate [cytosol]. Iron (II) transport via ABC system (periplasm), encoded by WP_067471829.1.
- H+ [periplasm] + Salmochelin-S4 [periplasm] → H+ [cytosol] + Salmochelin-S4 [extracellular space]. Salmochelin S4 transport secretion periplasm, no gene assigned.
- ATP [cytosol] + Cadmium [cytosol] + H2O [cytosol] → ADP [cytosol] + H+ [cytosol] + Phosphate [cytosol] + Cadmium [periplasm]. Cadmium (Cd+2) ABC transporter (periplasm) (EC 3.6.3.46), encoded by WP_075844938.1 or WP_082908293.1.
- Cadmium [periplasm] → Cadmium [cytosol]. Cadmium (+2) transport in via permease (no H+), no gene assigned.
- Cadmium [cytosol] + H+ [periplasm] → H+ [cytosol] + Cadmium [periplasm]. Cadmium (Cd+2) transport out via proton antiport (periplasm), encoded by WP_067471250.1 or WP_067474502.1 or WP_067476489.1.
- ATP [cytosol] + Co2+ [cytosol] + H2O [cytosol] → ADP [cytosol] + H+ [cytosol] + Phosphate [cytosol] + Co2+ [periplasm]. Cobalt (Co+2) ABC transporter (periplasm), encoded by WP_075844938.1 or WP_082908293.1.
- ATP [cytosol] + H2O [cytosol] + Co2+ [periplasm] → ADP [cytosol] + Co2+ [cytosol] + H+ [cytosol] + Phosphate [cytosol]. Cobalt II transport via ABC system periplasm I, no gene assigned.
- Co2+ [cytosol] + H+ [periplasm] → H+ [cytosol] + Co2+ [periplasm]. Cobalt (Co+2) transport out via proton antiport (periplasm), encoded by WP_067471250.1 or WP_067474502.1 or WP_067476489.1.
- ATP [cytosol] + H2O [cytosol] + Zinc [cytosol] → ADP [cytosol] + H+ [cytosol] + Phosphate [cytosol] + Zinc [periplasm]. Zinc (Zn+2) ABC transporter, efflux (periplasm) (EC 3.6.3.5), encoded by WP_075844938.1 or WP_082908293.1.
- Zinc [periplasm] → Zinc [cytosol]. Zinc transport in via permease (no H+), no gene assigned.
- Zinc [cytosol] + H+ [periplasm] → H+ [cytosol] + Zinc [periplasm]. Zinc (Zn+2) transport out via proton antiport (periplasm), encoded by WP_067471250.1 or WP_067474502.1 or WP_067476489.1.

Genes: WP_075844938.1, WP_082908293.1, WP_067471250.1, WP_067474502.1, WP_067476489.1, WP_075845065.1, WP_067471829.1, WP_067476565.1, WP_067470942.1, WP_067474872.1, WP_082908731.1, WP_067476218.1, WP_067475067.1, WP_067475070.1, WP_067475111.1, WP_082908540.1